Organism: Microcaecilia unicolor. Proteins placed by automatic annotation (unreviewed entries).

Member: alkylglycerone-phosphate synthase (EC 2.5.1.26). Genes: AGPS (A0A6P7YIX7)
  a long chain fatty alcohol + a 1-acylglycerone 3-phosphate = a 1-O-alkylglycerone 3-phosphate + a long-chain fatty acid + H(+) [RHEA:36171]
  1-hexadecanoylglycerone 3-phosphate + hexadecan-1-ol = 1-O-hexadecylglycerone 3-phosphate + hexadecanoate + H(+) [RHEA:40659]
  1-hexadecanoylglycerone 3-phosphate + a long-chain fatty acid = a 1-acylglycerone 3-phosphate + hexadecanoate [RHEA:40727]

Pathway: ether lipid biosynthesis (glycerolipid metabolism) in Microcaecilia unicolor.
